Glutathione biosynthesis in Ewingella americana ATCC 33852

Class: Sulfur metabolism. Proteins placed by automatic annotation (unreviewed entries).

Sub-pathway: glutathione from L-cysteine and L-glutamate
Step 1 of 2: glutamate--cysteine ligase (EC 6.3.2.2). Genes: gshA (GEAM_0433, A0A085GNN5)
  L-cysteine + L-glutamate + ATP = gamma-L-glutamyl-L-cysteine + ADP + phosphate + H(+) [RHEA:13285]
Step 2 of 2: glutathione synthase (EC 6.3.2.3). Genes: gshB (GEAM_3081, A0A085G6C9)
  gamma-L-glutamyl-L-cysteine + glycine + ATP = glutathione + ADP + phosphate + H(+) [RHEA:13557]
